Organism: Mitsuokella multacida DSM 20544. Proteins placed by automatic annotation (unreviewed entries).

Member: thymidylate synthase (FAD) (EC 2.1.1.148). Genes: thyX (MITSMUL_03108, C9KJB1), thyX (MITSMUL_04879, C9KNS7)
  dUMP + (6R)-5,10-methylene-5,6,7,8-tetrahydrofolate + NADPH + H(+) = dTMP + (6S)-5,6,7,8-tetrahydrofolate + NADP(+) [RHEA:29043]

Pathway: dTTP biosynthesis (pyrimidine metabolism) in Mitsuokella multacida DSM 20544.
